Prephenate biosynthesis in Syntrophomonas wolfei subsp. wolfei str. Goettingen G311

Class: Metabolic intermediate biosynthesis. Proteins placed by automatic annotation (unreviewed entries).

Sub-pathway: prephenate from chorismate
Step 1 of 1: chorismate mutase (EC 5.4.99.5). Genes: Swol_1395 (Q0AX52)
  chorismate = prephenate [RHEA:13897]
